Cyanoamino acid metabolism - Afipia carboxidovorans OM4
KEGG pathway oco00460
Organism: Afipia carboxidovorans OM4 (Prokaryotes > Bacteria > Alphaproteobacteria > Afipia)
Projected from a reference pathway through KEGG orthologs, so not all of it need apply to this organism.
Class: Metabolism > Metabolism of other amino acids

[Reactions]
* Formamide => Ammonia. Formamide + H2O <=> Formate + Ammonia (R00524, EC 3.5.1.49). Catalysed by formamidase: fmdA (OCA4_c10110).
* alpha-Aminopropiononitrile => Alanine. alpha-Aminopropiononitrile + 2 H2O <=> Alanine + Ammonia (R03542, EC 3.5.5.1). Catalysed by nitrilase: OCA4_c12710.
* gamma-Amino-gamma-cyanobutanoate => Glutamate. gamma-Amino-gamma-cyanobutanoate + 2 H2O <=> Glutamate + Ammonia (R01887, EC 3.5.5.1). Catalysed by nitrilase: OCA4_c12710.
* 3-Cyano-L-alanine => gamma-Glutamyl-beta-cyanoalanine. 3-Cyano-L-alanine + L-Glutamate <=> gamma-Glutamyl-beta-cyanoalanine + H2O (R03970, EC 2.3.2.2). Catalysed by gamma-glutamyltranspeptidase / glutathione hydrolase: ggt1 (OCA4_c01880), ggt2 (OCA4_c07590).
* 3-Aminopropiononitrile => gamma-Glutamyl-beta-aminopropiononitrile. 3-Aminopropiononitrile + L-Glutamate <=> gamma-Glutamyl-beta-aminopropiononitrile + H2O (R03971, EC 2.3.2.2). Catalysed by gamma-glutamyltranspeptidase / glutathione hydrolase: ggt1, ggt2.
* Glycine <=> L-Serine. 5,10-Methylenetetrahydrofolate + Glycine + H2O <=> Tetrahydrofolate + L-Serine (R00945, EC 2.1.2.1). Catalysed by glycine hydroxymethyltransferase: glyA (OCA4_c21570).
